EMBL GEMs Congregibacter litoralis KT71: Carbohydrates and related molecules
Organism: Congregibacter litoralis KT71
3 reactions and 2 genes.
The model file names no subsystems; reactions are grouped by the subsystem or pathway that their identifiers have in BiGG, VMH, KEGG or MetaCyc, so a group may be only a fragment of its pathway.

1. FORAMD, EC 3.5.1.49
   H2O + Formamide => Formate + Ammonium  (cytosol)
   Genes: WP_008294109.1

2. Glyoxalate carboligase, EC 4.1.1.47
   2 Glyoxylate + H+ => CO2 + 2 Hydroxy 3 oxopropanoate  (cytosol)

3. 2 hydroxy 3 oxopropionate reductase  NAD, EC 1.1.1, 1.1.1.60
   (R)-Glycerate + NAD+ <=> H+ + NADH + 2 Hydroxy 3 oxopropanoate  (cytosol)
   Genes: WP_023659484.1